Organism: Bradyrhizobium nitroreducens. Proteins placed by automatic annotation (unreviewed entries).

Sub-pathway: L-glutamate from L-proline
Step 2 of 2: L-glutamate gamma-semialdehyde dehydrogenase (EC 1.2.1.88); proline dehydrogenase (EC 1.5.5.2). Genes: TSA1_20775 (A0A2M6UEA5)
  L-glutamate 5-semialdehyde + NAD(+) + H2O = L-glutamate + NADH + 2 H(+) [RHEA:30235]
  L-proline + a quinone = (S)-1-pyrroline-5-carboxylate + a quinol + H(+) [RHEA:23784]

Pathway: L-proline degradation into L-glutamate (amino-acid degradation) in Bradyrhizobium nitroreducens.
